Mycolic acid biosynthesis - Roseomonas mucosa
KEGG pathway rmuc00074
Organism: Roseomonas mucosa (Prokaryotes > Bacteria > Alphaproteobacteria > Roseomonas)
Genes are placed on KEGG's reference pathway by orthology. The organism may not use every step.
Only part of this genome's gene assignments is listed here.
Class: Metabolism > Lipid metabolism

## Reactions
Malonyl-CoA + Acyl-carrier protein => Malonyl-[acyl-carrier protein]. Malonyl-CoA + Acyl-carrier protein <=> CoA + Malonyl-[acyl-carrier protein] (R01626, EC 2.3.1.39). Catalysed by [acyl-carrier-protein] S-malonyltransferase: fabD (FOB66_13140).
Apo-[acyl-carrier protein] => Acyl-carrier protein. CoA + Apo-[acyl-carrier protein] <=> Adenosine 3',5'-bisphosphate + Acyl-carrier protein (R01625, EC 2.7.8.7). Catalysed by holo-[acyl-carrier protein] synthase: FOB66_10325.
